# Man2a2
Organism: Mus musculus (translated from human by orthology)
Evidence: text mining, prediction, high-throughput screens or automatic expansion of pathway diagrams; not curated as such by hand
Identifier: Q8BRK9
Protein name: Alpha-mannosidase 2x

Text-mined or predicted regulation:
1. Transcription factors without a cited paper, each regulates transcription of Man2a2: Ctcf, Egr1, Mitf, Sox2, Spi1, Tfap2c, Vdr [PAZAR, DoRothEA confidence D]; E2f6, Hmgn3, Rara, Smad5, Srebf2, Tfdp1, Zfp644, Znf318, Znf639 [ReMap, DoRothEA confidence D]; Gata1, Gata2 [ENCODE-proximal]; Tal1 [ENCODE-proximal, PAZAR, DoRothEA confidence D]; Zfx [JASPAR, ReMap, DoRothEA confidence C]